Quorum sensing - Caloranaerobacter azorensis
KEGG pathway cazo02024
Organism: Caloranaerobacter azorensis (Prokaryotes > Bacteria > other Bacillota > Caloranaerobacter)
Projected from a reference pathway through KEGG orthologs, so not all of it need apply to this organism.
Class: Cellular Processes > Cellular community - prokaryotes

## Interactions and regulation (reference wiring, genes placed by orthology)
Key: -> activation, -| inhibition, => induced expression, =| repressed expression, --- binding, -+- dissociation, ..> indirect effect, -/- lost interaction, ... state change.
G3A45_11490 [luxS]/G3A45_06740 [luxS] is linked to R-THMF (relation type not given)
G3A45_10615 [spo0F] -> spo0A (phosphorylation)
G3A45_04085 [nisR] => G3A45_04085 [nisR]

## Genes
G3A45_11490: S-ribosylhomocysteine lyase [K07173; EC 4.4.1.21]
G3A45_06740: S-ribosylhomocysteine lyase [K07173; EC 4.4.1.21]
hfq (G3A45_01640): RNA chaperone Hfq [K03666]
G3A45_10240: Crp/Fnr family transcriptional regulator [K10914]
ribD (G3A45_10855): bifunctional diaminohydroxyphosphoribosylaminopyrimidine deaminase/5-amino-6-(5-phosphoribosylamino)uracil reductase RibD [K11752; EC 3.5.4.26, 1.1.1.193]
G3A45_10385: cyclic lactone autoinducer peptide [K07800]
G3A45_10435: hypothetical protein [K07813]
G3A45_06810: peptide ABC transporter substrate-binding protein [K15580]
G3A45_08885: peptide ABC transporter substrate-binding protein [K15580]
G3A45_08890: peptide ABC transporter substrate-binding protein [K15580]
G3A45_06830: ABC transporter permease [K15581]
G3A45_06825: ABC transporter permease [K15582]
G3A45_08905: ABC transporter permease [K15582]
G3A45_06820: ABC transporter ATP-binding protein [K15583]
G3A45_08900: ABC transporter ATP-binding protein [K15583]
G3A45_06815: ATP-binding cassette domain-containing protein [K10823]
G3A45_08895: ATP-binding cassette domain-containing protein [K10823]
G3A45_04425: peptide ABC transporter substrate-binding protein [K02035]
G3A45_08790: glutathione ABC transporter substrate-binding protein [K02035]
G3A45_08785: ABC transporter permease [K02033]
G3A45_08780: ABC transporter permease [K02034]
G3A45_08775: ABC transporter ATP-binding protein [K02031]
G3A45_08770: dipeptide ABC transporter ATP-binding protein [K02032]
G3A45_11595: membrane protein insertase YidC [K03217]
secG (G3A45_03230): preprotein translocase subunit SecG [K03075]
secY (G3A45_07390): preprotein translocase subunit SecY [K03076]
yajC (G3A45_03990): preprotein translocase subunit YajC [K03210]
secA (G3A45_09375): preprotein translocase subunit SecA [K03070; EC 7.4.2.8]
ftsY (G3A45_02185): signal recognition particle-docking protein FtsY [K03110]
ffh (G3A45_02175): signal recognition particle protein [K03106; EC 3.6.5.4]
G3A45_03010: response regulator transcription factor [K07692]
G3A45_10615: response regulator [K02490]
spo0A (G3A45_01055): sporulation transcription factor Spo0A [K07699]
G3A45_08060: helix-turn-helix transcriptional regulator [K20480]
G3A45_04085: response regulator transcription factor [K20488]
